Pathway: Nucleotide excision repair - Borrelia recurrentis
KEGG pathway bre03420
Organism: Borrelia recurrentis (Prokaryotes > Bacteria > Spirochaetota > Borrelia)
The steps and any description are KEGG's general ones. This genome's genes are matched to them by orthology.
Class: Genetic Information Processing > Replication and repair

Genes
* mfd (BRE_630): transcription-repair coupling factor [K03723; EC 5.6.2.4]
* uvrA (BRE_848): excinuclease ABC, subunit A [K03701]
* uvrB (BRE_847): excinuclease ABC, subunit B [K03702]
* uvrC (BRE_458): excinuclease ABC, subunit C [K03703]
* uvrD (BRE_347): DNA helicase [K03657; EC 5.6.2.4]
* polA (BRE_553): DNA polymerase I [K02335; EC 2.7.7.7]
* lig (BRE_557): DNA ligase [K01972; EC 6.5.1.2]
